Urate degradation in Chlamydomonas eustigma

Class: Purine metabolism. Proteins placed by automatic annotation (unreviewed entries).

Sub-pathway: (S)-allantoin from urate
Step 1 of 3: factor independent urate hydroxylase (EC 1.7.3.3). Genes: CEUSTIGMA_g1511.t1 (A0A250WTC8)
  urate + O2 + H2O = 5-hydroxyisourate + H2O2 [RHEA:21368]
